D-gluconate degradation in Botrytis porri

Class: Carbohydrate acid metabolism. Proteins placed by automatic annotation (unreviewed entries).

Member: gluconokinase (EC 2.7.1.12). Genes: BPOR_0217g00110 (A0A4Z1KPS0)
  D-gluconate + ATP = 6-phospho-D-gluconate + ADP + H(+) [RHEA:19433]
